Organism: Nocardioides eburneiflavus. Proteins placed by automatic annotation (unreviewed entries).

Other members. Genes: lspA (EXE59_20715, A0A4Z1CE51)

Pathway: lipoprotein biosynthesis (signal peptide cleavage) (protein modification) in Nocardioides eburneiflavus.
